Ascorbate and aldarate metabolism - Petrimonas sp. IBARAKI
KEGG pathway pet00053
Organism: Petrimonas sp. IBARAKI (Prokaryotes > Bacteria > Bacteroidota > Petrimonas)
Projected from a reference pathway through KEGG orthologs, so not all of it need apply to this organism.
Only part of this genome's gene assignments is listed here.
Class: Metabolism > Carbohydrate metabolism

UDP-GlcA/GalA biosynthesis, UDP-Glc => UDP-GlcA => UDP-GalA (module M00999, complete in this genome)
1) UDP-glucose => UDP-glucuronate. UDP-glucose + H2O + 2 NAD+ <=> UDP-glucuronate + 2 NADH + 2 H+ (R00286, EC 1.1.1.22). Catalysed by UDPglucose 6-dehydrogenase: PEIBARAKI_4577.
2) UDP-glucuronate <=> UDP-D-galacturonate (R01385, EC 5.1.3.6). Catalysed by UDP-glucuronate 4-epimerase: PEIBARAKI_5834.

Further reactions
* L-Gulonate <=> L-Gulono-1,4-lactone. L-Gulono-1,4-lactone + H2O <=> L-Gulonate (R02933, EC 3.1.1.17). Catalysed by gluconolactonase: PEIBARAKI_4231.
* L-Xylulose 5-phosphate => L-Ribulose 5-phosphate. L-Ribulose 5-phosphate <=> L-Xylulose 5-phosphate (R03244, EC 5.1.3.22). Catalysed by L-ribulose-5-phosphate 3-epimerase: PEIBARAKI_5651, PEIBARAKI_6521.

Modules complete in this genome
* UDP-GlcA/GalA biosynthesis, UDP-Glc => UDP-GlcA => UDP-GalA (M00999)
